Methylglyoxal degradation in Tranquillimonas alkanivorans

Class: Secondary metabolite metabolism. Proteins placed by automatic annotation (unreviewed entries).

Sub-pathway: (R)-lactate from methylglyoxal
Step 2 of 2: hydroxyacylglutathione hydrolase (EC 3.1.2.6). Genes: gloB (SAMN04488047_103199, A0A1I5NBC6)
  an S-(2-hydroxyacyl)glutathione + H2O = a 2-hydroxy carboxylate + glutathione + H(+) [RHEA:21864]
